Gibberellin biosynthesis II (early C-3 hydroxylation)

Organism: Papaver somniferum
Source: Plant Reactome R-PSO-1119377; GO: gibberellin biosynthetic process (GO:0009686)

Inferred computationally, by protein orthology, from the curated rice pathway; names of forms and residue numbers follow that pathway's proteins.

Part of: Hormone signaling, transport, and metabolism

Steps in order:

Step 1. GA14+O2+alpha-ketoglutarate->GA37+CO2+succinate
Reaction: GA14 + O2 + 2OG => GA37 + CO2 + SUCCA
Compartment: cytosol
Where:
  GA14 = gibberellin A14
  2OG = 2-oxoglutarate(2-)
  GA37 = gibberellin A37
  SUCCA = succinate(2-)
Next: step 2

Step 2. GA37+alpha-ketoglutarate+O2->GA36+succinate+CO2+H2O
Reaction: GA37 + 2OG + O2 => GA36 + SUCCA + CO2 + H2O
Compartment: cytosol
Where:
  GA36 = gibberellin A36
Next: step 3

Step 3. GA36+O2+alpha-ketoglutarate->GA4+succinate+CO2
Reaction: GA36 + O2 + 2OG => GA4 + SUCCA + CO2
Compartment: cytosol
Where:
  GA4 = gibberellin A4